Glycolysis / Gluconeogenesis in Flavobacterium noncentrifugens CGMCC 1 10076
Subsystem of EMBL GEMs Flavobacterium noncentrifugens CGMCC 1 10076, a genome-scale metabolic model of Flavobacterium noncentrifugens CGMCC 1 10076. It holds 23 reactions and 31 genes.
The model file names no subsystems; reactions are grouped by the subsystem or pathway that their identifiers have in BiGG, VMH, KEGG or MetaCyc, so a group may be only a fragment of its pathway.

reaction | equation | compartment | EC | gene rule | PMID
ALCD2y: Alcohol dehydrogenase (ethanol, NADP) | Ethanol + NADP+ ⇌ Acetaldehyde + H+ + NADPH | cytosol | 1.1.1.1, 1.1.1.184, 1.1.1.2 | WP_091394977.1 or WP_091396467.1 or WP_091399035.1 | -
ENO: Enolase | D-Glycerate 2-phosphate ⇌ H2O + Phosphoenolpyruvate | cytosol | 4.2.1.11 | WP_091392752.1 | -
PYK: Pyruvate kinase | ADP + H+ + Phosphoenolpyruvate → ATP + Pyruvate | cytosol | 2.7.1.40 | WP_091391778.1 or WP_091391781.1 | -
PDH: Pyruvate dehydrogenase | CoA + NAD+ + Pyruvate → Acetyl-CoA + CO2 + NADH | cytosol | 2.3.1.12 | WP_091392472.1 and WP_091392473.1 and WP_091393660.1 and WP_091397589.1 | -
G1PPpp: Glucose-1-phosphatase | D-Glucose 1-phosphate + H2O → D-Glucose + Phosphate | periplasm | 3.1.3.10 | WP_091395741.1 | -
GCCc: Glycine-cleavage complex | NAD+ + Dihydrolipolprotein → H+ + NADH + Lipoylprotein | cytosol | 1.8.1.4 | WP_091392517.1 or WP_091393660.1 | -
PGM: Phosphoglycerate mutase | D-Glycerate 2-phosphate ⇌ 3-Phospho-D-glycerate | cytosol | 5.4.2.12 | WP_091391454.1 or WP_091394458.1 or WP_091398232.1 | -
PGK: Phosphoglycerate kinase | 3-Phospho-D-glycerate + ATP ⇌ 3-Phospho-D-glyceroyl phosphate + ADP | cytosol | 2.7.2.3 | WP_091391878.1 | -
GAPD: Glyceraldehyde-3-phosphate dehydrogenase | Glyceraldehyde 3-phosphate + NAD+ + Phosphate ⇌ 3-Phospho-D-glyceroyl phosphate + H+ + NADH | cytosol | 1.2.1.59 | WP_091392977.1 or WP_091396695.1 or WP_091398933.1 | -
GAPDi_nadp: Glyceraldehyde-3-phosphate dehydrogenase (NAD(P)+) (phosphorylating) | 3-Phospho-D-glyceroyl phosphate + H+ + NADPH → Glyceraldehyde 3-phosphate + NADP+ + Phosphate | cytosol | 1.2.1.59 | WP_091392977.1 | -
F6PA: Fructose 6-phosphate aldolase | D-Fructose 6-phosphate ⇌ Dihydroxyacetone + Glyceraldehyde 3-phosphate | cytosol | 4.1.2 | - | -
FBA: Fructose-bisphosphate aldolase | D-Fructose 1,6-bisphosphate ⇌ Dihydroxyacetone phosphate + Glyceraldehyde 3-phosphate | cytosol | 4.1.2.13 | WP_091394500.1 or WP_091397550.1 | -
TPI: Triose-phosphate isomerase | Dihydroxyacetone phosphate ⇌ Glyceraldehyde 3-phosphate | cytosol | 5.3.1.1 | WP_091391878.1 or WP_091393830.1 | -
FBP: Fructose-bisphosphatase | D-Fructose 1,6-bisphosphate + H2O → D-Fructose 6-phosphate + Phosphate | cytosol | 3.1.3.11 | WP_091391641.1 | -
PFK: Phosphofructokinase | ATP + D-Fructose 6-phosphate → ADP + D-Fructose 1,6-bisphosphate + H+ | cytosol | 2.7.1.11 | WP_091394462.1 or WP_091396698.1 | -
PGI: Glucose-6-phosphate isomerase | D-Glucose 6-phosphate ⇌ D-Fructose 6-phosphate | cytosol | 5.3.1.9 | WP_091391795.1 | -
G6PP: Glucose-6-phosphate phosphatase | D-Glucose 6-phosphate + H2O → D-Glucose + Phosphate | cytosol | 3.1.3.9 | WP_091393463.1 | -
HEX1: Hexokinase (D-glucose:ATP) | ATP + D-Glucose → ADP + D-Glucose 6-phosphate + H+ | cytosol | 2.7.1.2 | WP_091396455.1 | -
GLBRAN2: 1,4-alpha-glucan branching enzyme (glycogen -> bglycogen) | Glycogen → Branching glycogen | cytosol | 2.4.1.18 | WP_091399285.1 | -
GLDBRAN2: Glycogen debranching enzyme (bglycogen -> glycogen) | Branching glycogen → Glycogen | cytosol | 2.4.1.18 | - | -
GLCP: Glycogen phosphorylase | Glycogen + Phosphate → D-Glucose 1-phosphate | cytosol | - | WP_091399285.1 | -
GLGC: Glucose-1-phosphate adenylyltransferase | ATP + D-Glucose 1-phosphate + H+ → ADPglucose + Diphosphate | cytosol | 2.7.7.27 | WP_091395741.1 | -
GLCS1: Glycogen synthase (ADPGlc) | ADPglucose → ADP + Glycogen + H+ | cytosol | 2.4.1.21 | WP_091396128.1 or WP_091396656.1 | -

Genes: WP_091394977.1, WP_091396467.1, WP_091399035.1, WP_091392752.1, WP_091394500.1, WP_091397550.1, WP_091391641.1, WP_091395741.1, WP_091393463.1, WP_091392977.1, WP_091396695.1, WP_091398933.1, WP_091392517.1, WP_091393660.1, WP_091399285.1, WP_091396128.1, WP_091396656.1, WP_091396455.1, WP_091392472.1, WP_091392473.1, WP_091397589.1, WP_091394462.1, WP_091396698.1, WP_091391795.1, WP_091391878.1, WP_091391454.1, WP_091394458.1, WP_091398232.1, WP_091391778.1, WP_091391781.1, WP_091393830.1